Thiamine metabolism in Klebsiella michiganensis 10 5242
Subsystem of AGORA2 Klebsiella michiganensis 10 5242, a genome-scale metabolic model of Klebsiella michiganensis 10 5242, version 2.01. It holds 9 reactions and 9 genes.
Reactions are grouped by the subsystem they have in other AGORA2 strains.

- 5-amino-1-(5-phospho-D-ribosyl)imidazole + Water -> 4-Amino-5-hydroxymethyl-2-methylpyrimidine + glycolaldehyde + 0.5 O2 + hydrogenphosphate in the cytoplasm. 4-amino-5-hydroxymethyl-2-methylpyrimidine synthetase, encoded by Klebsiella_michiganensis_10_5242__.RAST.CDS.4688.
- 4-Amino-5-hydroxymethyl-2-methylpyrimidine + ATP -> 4-Amino-2-methyl-5-phosphomethylpyrimidine + ADP + proton in the cytoplasm. hydroxymethylpyrimidine kinase (ATP) (EC 2.7.1.49), encoded by Klebsiella_michiganensis_10_5242__.RAST.CDS.2639.
- 4-Amino-2-methyl-5-phosphomethylpyrimidine + ATP -> 2-Methyl-4-amino-5-hydroxymethylpyrimidine diphosphate + ADP in the cytoplasm. phosphomethylpyrimidine kinase (EC 2.7.4.7), encoded by Klebsiella_michiganensis_10_5242__.RAST.CDS.2639.
- 2-Methyl-4-amino-5-hydroxymethylpyrimidine diphosphate + 4-Methyl-5-(2-phosphoethyl)-thiazole + proton -> Diphosphate + Thiamin monophosphate in the cytoplasm. thiamine-phosphate diphosphorylase (EC 2.5.1.3), encoded by Klebsiella_michiganensis_10_5242__.RAST.CDS.4687.
- ATP + Thiamin monophosphate -> ADP + Thiamine diphosphate in the cytoplasm. thiamine-phosphate kinase (EC 2.7.4.16), encoded by Klebsiella_michiganensis_10_5242__.RAST.CDS.189.
- 5-amino-1-(5-phospho-D-ribosyl)imidazole + Water + Nicotinamide adenine dinucleotide -> 4-Amino-2-methyl-5-phosphomethylpyrimidine + 2 Formate + 3 proton + Nicotinamide adenine dinucleotide - reduced in the cytoplasm. 4-amino-2-methyl-5-phosphomethylpyrimidine synthetase, no gene assigned.
- 4-Methyl-5-(2-hydroxyethyl)-thiazole + ATP -> 4-Methyl-5-(2-phosphoethyl)-thiazole + ADP + proton in the cytoplasm. hydroxyethylthiazole kinase (EC 2.7.1.50), encoded by Klebsiella_michiganensis_10_5242__.RAST.CDS.2640.
- ATP + L-cysteine + 1-deoxy-D-xylulose 5-phosphate + L-tyrosine -> 4-Hydroxy-benzyl alcohol + 4-Methyl-5-(2-phosphoethyl)-thiazole + L-alanine + AMP + Carbon dioxide + Water + proton + Diphosphate in the cytoplasm. thiazole phosphate synthesis, encoded by unknown gene and Klebsiella_michiganensis_10_5242__.RAST.CDS.4686 and Klebsiella_michiganensis_10_5242__.RAST.CDS.4684 and Klebsiella_michiganensis_10_5242__.RAST.CDS.4685 and unknown genes.
- ATP + Thiamin -> ADP + proton + Thiamin monophosphate in the cytoplasm. thiamine kinase (EC 2.7.1.89), encoded by Klebsiella_michiganensis_10_5242__.RAST.CDS.1152.